L-arginine biosynthesis in Streptococcus vicugnae

Class: Amino-acid biosynthesis. Proteins placed by automatic annotation (unreviewed entries).

Sub-pathway: N(2)-acetyl-L-ornithine from L-glutamate
Step 1 of 4: amino-acid N-acetyltransferase (EC 2.3.1.1); glutamate N-acetyltransferase (EC 2.3.1.35). Genes: argJ (E0E04_01395, A0A4R5G7Y0)
  L-glutamate + acetyl-CoA = N-acetyl-L-glutamate + CoA + H(+) [RHEA:24292]
  N(2)-acetyl-L-ornithine + L-glutamate = N-acetyl-L-glutamate + L-ornithine [RHEA:15349]
Step 2 of 4: acetylglutamate kinase (EC 2.7.2.8). Genes: argB (E0E04_01390, A0A4V2ZCQ9)
  N-acetyl-L-glutamate + ATP = N-acetyl-L-glutamyl 5-phosphate + ADP [RHEA:14629]
Step 3 of 4: N-acetyl-gamma-glutamyl-phosphate reductase (EC 1.2.1.38). Genes: argC (E0E04_01400, A0A4R5G6E1)
  N-acetyl-L-glutamate 5-semialdehyde + phosphate + NADP(+) = N-acetyl-L-glutamyl 5-phosphate + NADPH + H(+) [RHEA:21588]
Step 4 of 4: acetylornithine transaminase (EC 2.6.1.11). Genes: argD (E0E04_01385, A0A4R5G6C4)
  N(2)-acetyl-L-ornithine + 2-oxoglutarate = N-acetyl-L-glutamate 5-semialdehyde + L-glutamate [RHEA:18049]

Sub-pathway: carbamoyl phosphate from bicarbonate
Step 1 of 1: carbamoyl-phosphate synthase (glutamine-hydrolyzing) (EC 6.3.5.5). Genes: carA (E0E04_06560, A0A4R5G5D5)
  hydrogencarbonate + L-glutamine + 2 ATP + H2O = carbamoyl phosphate + L-glutamate + 2 ADP + phosphate + 2 H(+) [RHEA:18633]
  L-glutamine + H2O = L-glutamate + NH4(+) [RHEA:15889]

Sub-pathway: L-arginine from L-ornithine and carbamoyl phosphate
Step 2 of 3: argininosuccinate synthase (EC 6.3.4.5). Genes: argG (E0E04_01680, A0A4R5G653)
  L-citrulline + L-aspartate + ATP = 2-(N(omega)-L-arginino)succinate + AMP + diphosphate + H(+) [RHEA:10932]
Step 3 of 3: argininosuccinate lyase (EC 4.3.2.1). Genes: argH (E0E04_01685, A0A4R5G7B6)
  2-(N(omega)-L-arginino)succinate = fumarate + L-arginine [RHEA:24020]

Not placed at a step:
Other members. Genes: argR (E0E04_02755, A0A4R5G5M1), argR (E0E04_02305, A0A4R5G6Q3)
